Gluconeogenesis in Methylobacterium oryzihabitans

Class: Carbohydrate biosynthesis. Proteins placed by automatic annotation (unreviewed entries).

Member: triose-phosphate isomerase (EC 5.3.1.1). Genes: tpiA (EOE48_00460, A0A437PH16)
  D-glyceraldehyde 3-phosphate = dihydroxyacetone phosphate [RHEA:18585]
Member: phosphoenolpyruvate carboxykinase (ATP) (EC 4.1.1.49). Genes: pckA (EOE48_17220, A0A437P2F2)
  oxaloacetate + ATP = phosphoenolpyruvate + ADP + CO2 [RHEA:18617]
